Organism: Fusarium kuroshium. Proteins placed by automatic annotation (unreviewed entries).

Sub-pathway: L-leucine from 3-methyl-2-oxobutanoate
Step 2 of 4: 3-isopropylmalate dehydratase (EC 4.2.1.33). Genes: CDV36_015371 (A0A3M2RAM3)
  (2R,3S)-3-isopropylmalate = (2S)-2-isopropylmalate [RHEA:32287]
Step 3 of 4: 3-isopropylmalate dehydrogenase (EC 1.1.1.85). Genes: CDV36_001027 (A0A3M2SQ92)
  (2R,3S)-3-isopropylmalate + NAD(+) = 4-methyl-2-oxopentanoate + CO2 + NADH [RHEA:32271]

Pathway: L-leucine biosynthesis (amino-acid biosynthesis) in Fusarium kuroshium.
